Tetrahydrofolate interconversion in Gossypium laxum

Class: One-carbon metabolism. Proteins placed by automatic annotation (unreviewed entries).

Member: glycine hydroxymethyltransferase (EC 2.1.2.1). Genes: Golax_010087 (A0A7J8ZG48), Golax_011170 (A0A7J8ZK22), Golax_012828 (A0A7J8ZR81), Golax_014795 (A0A7J8ZVW1), Golax_007127 (A0A7J9A5S8), Golax_008484 (A0A7J9ABK0), Golax_003534 (A0A7J9AFX6), Golax_021664 (A0A7J9ALS2)
  (6R)-5,10-methylene-5,6,7,8-tetrahydrofolate + glycine + H2O = (6S)-5,6,7,8-tetrahydrofolate + L-serine [RHEA:15481]
Member: methylenetetrahydrofolate reductase (NADH) (EC 1.5.1.54); methylenetetrahydrofolate reductase [NAD(P)H] (EC 1.5.1.20). Genes: Golax_012826 (A0A7J8ZPV0), Golax_021660 (A0A7J9ALR3)
  (6S)-5-methyl-5,6,7,8-tetrahydrofolate + NAD(+) = (6R)-5,10-methylene-5,6,7,8-tetrahydrofolate + NADH + H(+) [RHEA:19821]
Member: formate--tetrahydrofolate ligase (EC 6.3.4.3). Genes: Golax_022448 (A0A7J9B5S9)
  (6S)-5,6,7,8-tetrahydrofolate + formate + ATP = (6R)-10-formyltetrahydrofolate + ADP + phosphate [RHEA:20221]
